FAD biosynthesis in Sus scrofa

Class: Cofactor biosynthesis. Proteins placed by automatic annotation (unreviewed entries).

Sub-pathway: FAD from FMN
Step 1 of 1: FAD synthase (EC 2.7.7.2). Genes: FLAD1 (F1RGP6)
  FMN + ATP + H(+) = FAD + diphosphate [RHEA:17237]
